A KEGG organism pathway
Organism: Ewingella americana (Prokaryotes > Bacteria > Enterobacteria > Ewingella)
Derived from the reference map by orthology, which does not show that the pathway is active here.

[Reactions]
* L-Glutamate => L-Glutamyl 5-phosphate. ATP + L-Glutamate <=> ADP + L-Glutamyl 5-phosphate (R00239, EC 2.7.2.11). Catalysed by glutamate 5-kinase: proB (GXP68_16095).
* L-Glutamyl 5-phosphate => L-Glutamate 5-semialdehyde. L-Glutamate 5-semialdehyde + Orthophosphate + NADP+ <=> L-Glutamyl 5-phosphate + NADPH + H+ (R03313, EC 1.2.1.41). Catalysed by glutamate-5-semialdehyde dehydrogenase: proA (GXP68_16090).

[Compounds on the reference map, across all species]
CoA; L-Glutamate; Malonyl-CoA; L-Cysteine; L-Proline; Pantetheine; Pantetheine 4'-phosphate; L-Glutamate 5-semialdehyde; L-Glutamyl 5-phosphate; (S)-1-Pyrroline-5-carboxylate; Thienamycin; (5R)-Carbapen-2-em-3-carboxylate; Epithienamycin E; (2S,5S)-trans-Carboxymethylproline; (3S,5S)-Carbapenam-3-carboxylic acid; 8-Dehydroxythienamycin; Northienamycin; OA-6129 B1; OA-6129 B2; N-Acetylthienamycin; Epithienamycin F; OA-6129 A; OA-6129 C; MM 4550; Deacetylepithienamycin F; C20817; C20818; C20819; 2,3-Dihydrothienamycin; C20821; C20822; C20823

The pathway described above: Carbapenem biosynthesis - Ewingella americana
KEGG pathway eame00332
Class: Metabolism > Biosynthesis of other secondary metabolites

Carbapenems are broad-spectrum beta-lactam antibiotics, which are often considered as the antibiotics of last resort. A naturally occurring carbapenem, thienamycin, was first discovered in Streptomyces cattleya. This diagram shows how a simple carbapenem, carbapenem-3-carboxylate, is synthesized from malonyl-CoA and pyrroline-5-carboxylate. For structurally complex carbapenems, such as thienamycin, olivanic acid, epi-thienamycin and carbapenems of the OA-6129 group, uncertainty remains about the mechanism and timing for the inversion of the C-5 carbapenam bridgehead, the desaturation of the C-2/C-3 bond and the attachment of the C-2 and C-6 side chains.

[Related pathways]
* Arginine and proline metabolism
